Pathway: Vasopressin-regulated water reabsorption - Phascolarctos cinereus (koala)
KEGG pathway pcw04962
Organism: Phascolarctos cinereus (koala) (Eukaryotes > Animals > Mammals > other Metatheria)
Genes are placed on KEGG's reference pathway by orthology. The organism may not use every step.
Class: Organismal Systems > Excretory system

In the kidney, the antidiuretic hormone vasopressin (AVP) is a critical regulator of water homeostasis by controlling the water movement from lumen to the interstitium for water reabsorption and adjusting the urinary water excretion. In normal physiology, AVP is secreted into the circulation by the posterior pituitary gland, in response to an increase in serum osmolality or a decrease in effective circulating volume. When reaching the kidney, AVP binds to V2 receptors on the basolateral surface of the collecting duct epithelium, triggering a G-protein-linked signaling cascade, which leads to water channel aquaporin-2 (AQP2) vesicle insertion into the apical plasma membrane. This results in higher water permeability in the collecting duct and, driven by an osmotic gradient, pro-urinary water then passes the membrane through AQP2 and leaves the cell on the basolateral side via AQP3 and AQP4 water channels, which are constitutively expressed on the basolateral side of these cells. When isotonicity is restored, reduced blood AVP levels results in AQP2 internalization, leaving the apical membrane watertight again.

Interactions and regulation (reference wiring, genes placed by orthology):
- Key: -> activation, -| inhibition, => induced expression, =| repressed expression, --- binding, -+- dissociation, ..> indirect effect, -/- lost interaction, ... state change.
- VAMP2 --- STX4
- AVP/110221127 [AVP] -> AVPR2
- AVPR2 -> GNAS
- GNAS -> ADCY6/ADCY3/ADCY9
- ADCY6/ADCY3/ADCY9 -> 3',5'-Cyclic AMP
- 3',5'-Cyclic AMP -> PRKACB/PRKACA/110199822 [PKA]
- PRKACB/PRKACA/110199822 [PKA] -> ARHGDIB/ARHGDIA/ARHGDIG; CREB1 group (CREB1, CREB3L3, CREB3, CREB3L4, CREB3L2, CREB3L1, CREB5)
- PRKACB/PRKACA/110199822 [PKA] -> AQP2 (phosphorylation)
- CREB1 group => AQP2

Genes:
- AVPR2 (110201513): vasopressin V2 receptor isoform X1 [K04228]
- 110199822: cAMP-dependent protein kinase catalytic subunit alpha [K04345; EC 2.7.11.11]
- PRKACB (110209926): cAMP-dependent protein kinase catalytic subunit beta [K04345; EC 2.7.11.11]
- PRKACA (110214178): cAMP-dependent protein kinase catalytic subunit alpha isoform X1 [K04345; EC 2.7.11.11]
- GNAS (110205152): guanine nucleotide-binding protein G(s) subunit alpha [K04632]
- DCTN1 (110220969): LOW QUALITY PROTEIN: dynactin subunit 1 [K04648]
- AVP (110221070): vasopressin-neurophysin 2-like [K05242]
- 110221127: vasopressin-neurophysin 2-like [K05242]
- CREB1 (110223284): cyclic AMP-responsive element-binding protein 1 isoform X1 [K05870]
- NSF (110215749): vesicle-fusing ATPase [K06027; EC 3.6.4.6]
- RAB5A (110209035): ras-related protein Rab-5A [K07887]
- RAB5B (110210909): ras-related protein Rab-5B [K07888]
- RAB5C (110198476): ras-related protein Rab-5C [K07889]
- RAB11A (110206052): ras-related protein Rab-11A [K07904]
- RAB11B (110202134): ras-related protein Rab-11B isoform X1 [K07905]
- ADCY3 (110206523): LOW QUALITY PROTEIN: adenylate cyclase type 3 [K08043; EC 4.6.1.1]
- ADCY6 (110201474): LOW QUALITY PROTEIN: adenylate cyclase type 6 [K08046; EC 4.6.1.1]
- ADCY9 (110214660): LOW QUALITY PROTEIN: adenylate cyclase type 9 [K08049; EC 4.6.1.1]
- CREB5 (110213063): cyclic AMP-responsive element-binding protein 5 isoform X1 [K09047]
- CREB3L3 (110197489): cyclic AMP-responsive element-binding protein 3-like protein 3 isoform X1 [K09048]
- CREB3 (110201451): cyclic AMP-responsive element-binding protein 3 isoform X1 [K09048]
- CREB3L4 (110211994): cyclic AMP-responsive element-binding protein 3-like protein 4 isoform X1 [K09048]
- CREB3L2 (110216252): cyclic AMP-responsive element-binding protein 3-like protein 2 isoform X1 [K09048]
- CREB3L1 (110224036): cyclic AMP-responsive element-binding protein 3-like protein 1 [K09048]
- AQP2 (110193985): aquaporin-2 isoform X1 [K09865]
- AQP4 (110195804): aquaporin-4 isoform X1 [K09866]
- 110211128: aquaporin-4-like [K09866]
- AQP3 (110202667): aquaporin-3 [K09876]
- DYNC1H1 (110197364): cytoplasmic dynein 1 heavy chain 1 isoform X1 [K10413]
- DYNC2H1 (110214974): LOW QUALITY PROTEIN: cytoplasmic dynein 2 heavy chain 1 [K10414]
- DYNC1I2 (110211570): cytoplasmic dynein 1 intermediate chain 2 isoform X1 [K10415]
- DYNC1I1 (110217562): cytoplasmic dynein 1 intermediate chain 1 isoform X1 [K10415]
- DYNC1LI2 (110210459): cytoplasmic dynein 1 light intermediate chain 2 [K10416]
- DYNC1LI1 (110213038): cytoplasmic dynein 1 light intermediate chain 1 [K10416]
- DYNC2LI1 (110218547): LOW QUALITY PROTEIN: cytoplasmic dynein 2 light intermediate chain 1 [K10417]
- 110192836: dynein light chain 1, cytoplasmic-like [K10418]
- 110193785: dynein light chain 1, cytoplasmic-like [K10418]
- 110196609: dynein light chain 1, cytoplasmic-like [K10418]
- 110208992: dynein light chain 1, cytoplasmic-like [K10418]
- 110210870: LOW QUALITY PROTEIN: dynein light chain 1, cytoplasmic-like [K10418]
- DYNLL2 (110212074): dynein light chain 2, cytoplasmic [K10418]
- 110221827: dynein light chain 1, cytoplasmic-like [K10418]
- DYNLL1 (110222794): dynein light chain 1, cytoplasmic [K10418]
- DCTN2 (110210976): dynactin subunit 2 isoform X1 [K10424]
- DCTN4 (110192852): dynactin subunit 4 [K10426]
- DCTN5 (110202447): dynactin subunit 5 isoform X1 [K10427]
- DCTN6 (110222990): LOW QUALITY PROTEIN: dynactin subunit 6 [K10428]
- ARHGDIB (110213820): rho GDP-dissociation inhibitor 2 [K12462]
- ARHGDIA (110218244): rho GDP-dissociation inhibitor 1 [K12462]
- ARHGDIG (110222038): rho GDP-dissociation inhibitor 3 isoform X1 [K12462]
- STX4 (110223146): syntaxin-4 [K13502]
- VAMP2 (110194458): vesicle-associated membrane protein 2 [K13504]
